EMBL GEMs Methylocystis parvus OBBP: Lysine metabolism
Organism: Methylocystis parvus OBBP
6 reactions and 3 genes.
The model file names no subsystems; reactions are grouped by the subsystem or pathway that their identifiers have in BiGG, VMH, KEGG or MetaCyc, so a group may be only a fragment of its pathway.

1. Lysine oxygenase, EC 1.13.12.2
   L-Lysine + O2 => CO2 + H+ + H2O + 5-Aminopentanamide  (cytosol)

2. APENTAMAH, EC 3.5.1.30
   H2O + 5-Aminopentanamide => 5-Aminopentanoate + Ammonia  (cytosol)

3. 5-aminopentanoate:2-oxoglutarate aminotransferase, EC 2.6.1.48
   2-Oxoglutarate + 5-Aminopentanoate <=> L-Glutamate + 5-Oxopentanoate  (cytosol)

4. Glutarate-semialdehyde:NAD+ oxidoreductase, EC 1.2.1.20
   H2O + NAD+ + 5-Oxopentanoate => 2 H+ + NADH + Glutarate  (cytosol)
   Genes: WP_016919253.1 or WP_026016461.1

5. Glutaryl-CoA synthetase, EC 6.2.1.6
   ATP + CoA + Glutarate => ADP + Phosphate + Glutaryl-CoA  (cytosol)
   Genes: WP_016920497.1

6. Glutaryl-CoA dehydrogenase (citosol), EC 1.3.99.7
   FAD + H+ + Glutaryl-CoA => Crotonoyl-CoA + CO2 + FADH2  (cytosol)

Genes: WP_016920497.1, WP_016919253.1, WP_026016461.1